TCP5 targets
Arabidopsis thaliana, PlantRegMap

Transcription factor gene: AT5G60970

Targets with a motif in open or footprinted chromatin (194):
ABCE1, AGO7, AGP15, AGP17, APS2, APY2, ARP4, AT-HSFB2B, AT1G03560, AT1G03570, AT1G05780, AT1G06330, AT1G07100, AT1G07400, AT1G12460, AT1G13470, AT1G16635, AT1G16640, AT1G19930, AT1G21380, AT1G22060, AT1G24130, AT1G24160, AT1G29430, AT1G30440,
AT1G31319, AT1G33260, AT1G58602, AT1G60340, AT1G61100, AT1G61353, AT1G64590, AT1G66820, AT1G67910, AT1G71210, AT1G71980, AT1G73380, AT1G75620, AT1G78560, AT2G17960, AT2G20350, AT2G36053, AT2G41550, AT2G45685, AT3G01015, AT3G01930, AT3G03456, AT3G03847, AT3G07190, AT3G07400,
AT3G09020, AT3G12150, AT3G13340, AT3G13480, AT3G13840, AT3G13898, AT3G17640, AT3G23171, AT3G23900, AT3G24490, AT3G25510, AT3G27473, AT3G32940, AT3G49900, AT3G50800, AT3G51940, AT3G57700, AT3G58080, AT3G59460, AT3G60380, AT3G61090, AT3G61826, AT4G08035, AT4G08250, AT4G09420,
AT4G09965, AT4G09970, AT4G10430, AT4G17245, AT4G17480, AT4G17975, AT4G23740, AT4G26490, AT4G27700, AT4G28170, AT4G29735, AT4G35165, AT4G35240, AT4G36850, AT4G37820, AT4G38950, AT5G07860, AT5G10110, AT5G11810, AT5G13880, AT5G22315, AT5G22780, AT5G23700, AT5G24230, AT5G38320,
AT5G39080, AT5G39790, AT5G39800, AT5G44320, AT5G47690, AT5G50915, AT5G52840, AT5G58510, AT5G58520, AT5G59020, AT5G61170, ATSTE14B, BEH2, BHLH32, bZIP, CBSX6, CER10, CNGC12, CPK1, CSLC5, CYP706A4, CYP709B3, CYP71B36, DPE1, EBS1,
ECA2, EEL, EFS, ELI3-1, EMB1674, EMB975, ESL1, ESP4, FBH3, FBS4, FBX2, Fes1B, FLA17, GBF2, GLUR2, IAA8, ICR1, ISA1, KEA3, KEA6, KNAT4, KT2/3, MAP65-1, MAP70-4, MEE50,
MES11, MES3, MHK, MIPS1, MIR398b, MRE11, mSFC1, MSL3, NIA2, NSP5, PHS2, PHYA, PIF7, PORA, PTL, RGF9, RSZ21, SAG101, SAUR26, SCRM2, SDH2-3, SEP2, SEX4, SLD1, SLK1,
SPL1, SPL12, SPPL2, SSL4, SUS6, SYP131, SYTC, TCP9, TIR1, TPPE, TPPH, TPPJ, TRM10, TT8, U49.1, UGT76D1, VND7, XLG1, XTH19
